Lysine metabolism in Bacteroides uniformis ERR2230159
Subsystem of AGORA2 Bacteroides uniformis ERR2230159, a genome-scale metabolic model of Bacteroides uniformis ERR2230159, version 2.01. It holds 5 reactions and 4 genes.

1. L,L-diaminopimelate aminotransferase (26DAPLLAT), EC 2.6.1.83
   LL-2,6-Diaminoheptanedioate + 2-Oxoglutarate ⇌ L-glutamate + H2O + H+ + 2,3,4,5-Tetrahydrodipicolinate  (cytosol)
   Genes: ERR2230159.contigs.RAST.CDS.965
   MetaNetX MNXR33992

2. diaminopimelate epimerase (DAPE), EC 5.1.1.7
   LL-2,6-Diaminoheptanedioate ⇌ meso-2,6-Diaminoheptanedioate  (cytosol)
   Genes: ERR2230159.contigs.RAST.CDS.966
   MetaNetX MNXR1432

3. diaminopimelate decarboxylase (DAPDC), EC 4.1.1.20
   meso-2,6-Diaminoheptanedioate + H+ → CO2 + L-lysine  (cytosol)
   Genes: ERR2230159.contigs.RAST.CDS.2154
   MetaNetX MNXR1430

4. Lysine 2,3-aminomutase (EC 5.4.3.2) (LYSAM)
   L-lysine ⇌ (3S)-3,6-Diaminohexanoate  (cytosol)
   Genes: ERR2230159.contigs.RAST.CDS.1440
   MetaNetX MNXR3345

5. L-2-Amino-6-oxopimelate conversion to 2,3,4,5-Tetrahydrodipicolinate (spontaneous) (L2A6ODs)
   L-2-Amino-6-oxopimelate → H2O + H+ + 2,3,4,5-Tetrahydrodipicolinate  (cytosol)
   MetaNetX MNXR15641